XMP biosynthesis via de novo pathway in Vireo altiloquus

Class: Purine metabolism. Proteins placed by automatic annotation (unreviewed entries).

Sub-pathway: XMP from IMP
Step 1 of 1: IMP dehydrogenase (EC 1.1.1.205). Genes: Impdh1 (VIRALT_R04483, A0A7K5KWB7), Impdh2 (VIRALT_R05233, A0A7K5L4X6)
  IMP + NAD(+) + H2O = XMP + NADH + H(+) [RHEA:11708]
